One subsystem of EMBL GEMs Methylosarcina lacus LW14, a genome-scale metabolic model of Methylosarcina lacus LW14: 4 reactions and 4 genes.
The model file names no subsystems; reactions are grouped by the subsystem or pathway that their identifiers have in BiGG, VMH, KEGG or MetaCyc, so a group may be only a fragment of its pathway.

reaction | equation | compartment | EC | gene rule | PMID
Adenosine 5'-phosphosulfate reductase; | Adenosine 5'-phosphosulfate + Reduced thioredoxin → AMP + 2 H+ + Sulfite + Oxidized thioredoxin | cytosol | 1.8.4.10 | WP_024299430.1 | -
Sulfite reductase (NADPH2) | 5 H+ + 3 NADPH + Sulfite → 3 H2O + Hydrogen sulfide + 3 NADP+ | cytosol | 1.8.1.2 | WP_024297714.1 and WP_024297846.1 | -
FMNH2 dependent monooxygenase | Reduced FMN + O2 + Taurine → Aminoacetaldehyde + FMN + H+ + H2O + Sulfite | cytosol | - | WP_024299000.1 | -
Metanesulfonate reductase  NADPH2 | 3 H2O + 3 NADP+ + Methanethiol ⇌ 4 H+ + Methanesulfonate + 3 NADPH | cytosol | 1.8.2.2 | - | -

Subsystem: Sulfur metabolism